A KEGG organism pathway
Organism: Micromonospora sp. HM134 (Prokaryotes > Bacteria > Actinomycetota > Micromonospora)
Genes are placed on KEGG's reference pathway by orthology. The organism may not use every step.

Reaction sequence 1
1. Pyruvate => (S)-2-Acetolactate. (S)-2-Acetolactate + CO2 <=> 2 Pyruvate (R00226, EC 2.2.1.6). Catalysed by acetolactate synthase I/II/III large subunit: FJK98_06880, FJK98_12755; acetolactate synthase I/III small subunit: ilvN (FJK98_06885).
2. (S)-2-Acetolactate <=> 3-Hydroxy-3-methyl-2-oxobutanoic acid (R05071, EC 1.1.1.86). Catalysed by ketol-acid reductoisomerase: ilvC (FJK98_06890).
3. 3-Hydroxy-3-methyl-2-oxobutanoic acid <=> (R)-2,3-Dihydroxy-3-methylbutanoate. (R)-2,3-Dihydroxy-3-methylbutanoate + NADP+ <=> 3-Hydroxy-3-methyl-2-oxobutanoic acid + NADPH + H+ (R04440, EC 1.1.1.86). Catalysed by ketol-acid reductoisomerase: ilvC.
  Alternative to steps 2-3: (S)-2-Acetolactate => (R)-2,3-Dihydroxy-3-methylbutanoate. (R)-2,3-Dihydroxy-3-methylbutanoate + NADP+ <=> (S)-2-Acetolactate + NADPH + H+ (R04439, EC 1.1.1.86). Catalysed by ketol-acid reductoisomerase: ilvC.
4. (R)-2,3-Dihydroxy-3-methylbutanoate => 3-Methyl-2-oxobutanoic acid. (R)-2,3-Dihydroxy-3-methylbutanoate <=> 3-Methyl-2-oxobutanoic acid + H2O (R04441, EC 4.2.1.9). Catalysed by dihydroxy-acid dehydratase: ilvD (FJK98_06870).
5. 3-Methyl-2-oxobutanoic acid => L-Valine. L-Valine + 2-Oxoglutarate <=> 3-Methyl-2-oxobutanoic acid + L-Glutamate (R01214, EC 2.6.1.42). Catalysed by branched-chain amino acid aminotransferase: FJK98_15150, FJK98_06915.
6. New starting compound: 2-Oxobutanoate => (S)-2-Aceto-2-hydroxybutanoate. Pyruvate + 2-Oxobutanoate <=> (S)-2-Aceto-2-hydroxybutanoate + CO2 (R08648, EC 2.2.1.6). Catalysed by acetolactate synthase I/II/III large subunit: FJK98_06880, FJK98_12755; acetolactate synthase I/III small subunit: ilvN.
7. (S)-2-Aceto-2-hydroxybutanoate <=> (R)-3-Hydroxy-3-methyl-2-oxopentanoate (R05069, EC 1.1.1.86). Catalysed by ketol-acid reductoisomerase: ilvC.
8. (R)-3-Hydroxy-3-methyl-2-oxopentanoate <=> (R)-2,3-Dihydroxy-3-methylpentanoate. (R)-2,3-Dihydroxy-3-methylpentanoate + NADP+ <=> (R)-3-Hydroxy-3-methyl-2-oxopentanoate + NADPH + H+ (R05068, EC 1.1.1.86). Catalysed by ketol-acid reductoisomerase: ilvC.
9. (R)-2,3-Dihydroxy-3-methylpentanoate => (S)-3-Methyl-2-oxopentanoic acid. (R)-2,3-Dihydroxy-3-methylpentanoate <=> (S)-3-Methyl-2-oxopentanoic acid + H2O (R05070, EC 4.2.1.9). Catalysed by dihydroxy-acid dehydratase: ilvD.
10. (S)-3-Methyl-2-oxopentanoic acid => L-Isoleucine. L-Isoleucine + 2-Oxoglutarate <=> (S)-3-Methyl-2-oxopentanoic acid + L-Glutamate (R02199, EC 2.6.1.42). Catalysed by branched-chain amino acid aminotransferase: FJK98_15150, FJK98_06915.

Reaction sequence 2
1. 3-Methyl-2-oxobutanoic acid + Acetyl-CoA => alpha-Isopropylmalate. alpha-Isopropylmalate + CoA <=> Acetyl-CoA + 3-Methyl-2-oxobutanoic acid + H2O (R01213, EC 2.3.3.13). Catalysed by 2-isopropylmalate synthase: leuA (FJK98_30910), FJK98_06930.
2. alpha-Isopropylmalate <=> (2R,3S)-3-Isopropylmalate. alpha-Isopropylmalate <=> 2-Isopropylmaleate + H2O (R03968, EC 4.2.1.33). Catalysed by 3-isopropylmalate/(R)-2-methylmalate dehydratase large subunit: leuC (FJK98_07020); 3-isopropylmalate/(R)-2-methylmalate dehydratase small subunit: leuD (FJK98_07025). Then: (2R,3S)-3-Isopropylmalate <=> 2-Isopropylmaleate + H2O (R04001, EC 4.2.1.33). Catalysed by 3-isopropylmalate/(R)-2-methylmalate dehydratase large subunit: leuC; 3-isopropylmalate/(R)-2-methylmalate dehydratase small subunit: leuD.
3. (2R,3S)-3-Isopropylmalate => 4-Methyl-2-oxopentanoate. (2R,3S)-3-Isopropylmalate + NAD+ <=> (2S)-2-Isopropyl-3-oxosuccinate + NADH + H+ (R04426, EC 1.1.1.85). Catalysed by 3-isopropylmalate dehydrogenase: FJK98_06910. Then: 4-Methyl-2-oxopentanoate + CO2 <=> (2S)-2-Isopropyl-3-oxosuccinate (R01652). Non-enzymatic.

Reaction sequence 3 (genes listed for only part of it)
1. Pyruvate => (R)-2-Methylmalate. Reaction R07399. No gene is listed for this step.
2. (R)-2-Methylmalate => 2-Methylmaleate. (R)-2-Methylmalate <=> 2-Methylmaleate + H2O (R03896, EC 4.2.1.35). Catalysed by 3-isopropylmalate/(R)-2-methylmalate dehydratase large subunit: leuC; 3-isopropylmalate/(R)-2-methylmalate dehydratase small subunit: leuD.
3. 2-Methylmaleate => D-erythro-3-Methylmalate. 2-Methylmaleate + H2O <=> D-erythro-3-Methylmalate (R03898, EC 4.2.1.35). Catalysed by 3-isopropylmalate/(R)-2-methylmalate dehydratase large subunit: leuC; 3-isopropylmalate/(R)-2-methylmalate dehydratase small subunit: leuD.
4. D-erythro-3-Methylmalate => 2-Oxobutanoate. 2-Oxobutanoate + CO2 + NADH + H+ <=> D-erythro-3-Methylmalate + NAD+ (R00994, EC 1.1.1.85). Catalysed by 3-isopropylmalate dehydrogenase: FJK98_06910.

Further reactions
  L-Threonine => 2-Oxobutanoate. L-Threonine <=> 2-Oxobutanoate + Ammonia (R00996, EC 4.3.1.19). Catalysed by threonine dehydratase: FJK98_04935.
  3-Methyl-2-oxobutanoic acid <=> L-Valine. L-Valine + Pyruvate <=> 3-Methyl-2-oxobutanoic acid + L-Alanine (R01215, EC 2.6.1.66). Catalysed by alanine-synthesizing transaminase: FJK98_13190.
  L-Leucine <=> 4-Methyl-2-oxopentanoate. L-Leucine + 2-Oxoglutarate <=> 4-Methyl-2-oxopentanoate + L-Glutamate (R01090, EC 2.6.1.42). Catalysed by branched-chain amino acid aminotransferase: FJK98_15150, FJK98_06915.

Compounds on the reference map, across all species
Pyruvate; Acetyl-CoA; 2-Oxobutanoate; L-Leucine; 3-Methyl-2-oxobutanoic acid; L-Valine; L-Threonine; 4-Methyl-2-oxopentanoate; L-Isoleucine; (S)-3-Methyl-2-oxopentanoic acid; 2-Methylmaleate; alpha-Isopropylmalate; (R)-2-Methylmalate; 2-Isopropylmaleate; 3-Hydroxy-3-methyl-2-oxobutanoic acid; (2S)-2-Isopropyl-3-oxosuccinate; (R)-2,3-Dihydroxy-3-methylbutanoate; (2R,3S)-3-Isopropylmalate; (S)-2-Aceto-2-hydroxybutanoate; (R)-2,3-Dihydroxy-3-methylpentanoate; (S)-2-Acetolactate; D-erythro-3-Methylmalate; (R)-3-Hydroxy-3-methyl-2-oxopentanoate

Name of this pathway: Valine, leucine and isoleucine biosynthesis - Micromonospora sp. HM134
KEGG pathway mich00290
Class: Metabolism > Amino acid metabolism

Modules complete in this genome
  Valine/isoleucine biosynthesis, pyruvate => valine / 2-oxobutanoate => isoleucine (M00019)
  Isoleucine biosynthesis, threonine => 2-oxobutanoate => isoleucine (M00570)
  Leucine biosynthesis, 2-oxoisovalerate => 2-oxoisocaproate (M00432)

Related pathways
  Glycine, serine and threonine metabolism; Valine, leucine and isoleucine degradation; Pyruvate metabolism
